# Cell cycle - Caulobacter - Sulfitobacter alexandrii
KEGG pathway suam04112
Organism: Sulfitobacter alexandrii (Prokaryotes > Bacteria > Alphaproteobacteria > Sulfitobacter)
Derived from the reference map by orthology, which does not show that the pathway is active here.
Class: Cellular Processes > Cell growth and death

Interactions and regulation (reference wiring, genes placed by orthology):
  Key: -> activation, -| inhibition, => induced expression, =| repressed expression, --- binding, -+- dissociation, ..> indirect effect, -/- lost interaction, ... state change.
  BOO69_00005 [dnaA] => BOO69_06755 [dnaB]
  BOO69_08660 [chpT] -> BOO69_09190 [ctrA] (phosphorylation)
  BOO69_09190 [ctrA] => BOO69_06235 [ftsQ]; BOO69_06245 [ftsZ]; BOO69_06240 [ftsA]; BOO69_06195 [ftsW]; BOO69_06200 [murG]; BOO69_16810 [ccrM]; BOO69_00295 [flp]/BOO69_12895 [flp]/BOO69_12900 [flp]; BOO69_05630 [pleD]
  BOO69_07130 [lon] -| BOO69_16810 [ccrM]
  the complex of clpP + BOO69_10870 [clpX] -| BOO69_09190 [ctrA]

Genes:
  BOO69_07130: endopeptidase La [K01338; EC 3.4.21.53]
  clpP (BOO69_10875): ATP-dependent Clp protease proteolytic subunit [K01358; EC 3.4.21.92]
  BOO69_00005: chromosomal replication initiation protein DnaA [K02313]
  BOO69_06755: replicative DNA helicase [K02314; EC 5.6.2.3]
  BOO69_05630: diguanylate cyclase response regulator [K02488; EC 2.7.7.65]
  BOO69_06200: UDP-N-acetylglucosamine--N-acetylmuramyl-(pentapeptide) pyrophosphoryl-undecaprenol N-acetylglucosamine transferase [K02563; EC 2.4.1.227]
  BOO69_00295: hypothetical protein [K02651]
  BOO69_12895: hypothetical protein [K02651]
  BOO69_12900: hypothetical protein [K02651]
  BOO69_06245: cell division protein FtsZ [K03531]
  BOO69_10870: ATP-dependent protease ATP-binding subunit ClpX [K03544]
  BOO69_06195: putative lipid II flippase FtsW [K03588; EC 2.4.99.28]
  BOO69_06235: cell division protein FtsQ [K03589]
  BOO69_06240: cell division protein FtsA [K03590]
  BOO69_09235: RIP metalloprotease RseP [K11749; EC 3.4.24.-]
  BOO69_16810: modification methylase [K13581; EC 2.1.1.72]
  BOO69_09190: DNA-binding response regulator [K13584]
  BOO69_08660: histidine phosphotransferase [K13588]
